Organism: Streptomyces reniochalinae. Proteins placed by automatic annotation (unreviewed entries).

Sub-pathway: L-threonine from L-aspartate
Step 1 of 5: aspartate kinase (EC 2.7.2.4). Genes: DQ392_03495 (A0A367F2L9)
  L-aspartate + ATP = 4-phospho-L-aspartate + ADP [RHEA:23776]
Step 2 of 5: aspartate-semialdehyde dehydrogenase (EC 1.2.1.11). Genes: asd (DQ392_01035, A0A367F5J6)
  L-aspartate 4-semialdehyde + phosphate + NADP(+) = 4-phospho-L-aspartate + NADPH + H(+) [RHEA:24284]
Step 3 of 5: homoserine dehydrogenase (EC 1.1.1.3). Genes: DQ392_03775 (A0A367F0S6)
  L-homoserine + NAD(+) = L-aspartate 4-semialdehyde + NADH + H(+) [RHEA:15757]
  L-homoserine + NADP(+) = L-aspartate 4-semialdehyde + NADPH + H(+) [RHEA:15761]
Step 5 of 5: threonine synthase (EC 4.2.3.1). Genes: DQ392_03780 (A0A367F0P2)
  O-phospho-L-homoserine + H2O = L-threonine + phosphate [RHEA:10840]

Pathway: L-threonine biosynthesis (amino-acid biosynthesis) in Streptomyces reniochalinae.
